A KEGG organism pathway
Organism: Blastomyces gilchristii (Eukaryotes > Fungi > Ascomycetes > Eurotiomycetes)
The steps and any description are KEGG's general ones. This genome's genes are matched to them by orthology.

## Genes
- BDBG_04839: pH-response regulator protein palA/RIM20, variant [K12200]
- BDBG_08660: SNF7 family protein [K12197]
- BDBG_02511: ESCRT-III component [K12194]
- BDBG_02791: SNF7 family protein [K15053]
- BDBG_00476: vacuolar protein sorting-associated protein 4 [K12196]
- BDBG_06627: ESCRT-I component [K12183]

This pathway is Virion - Hepatitis viruses - Blastomyces gilchristii.
KEGG pathway bgh03272
Class: Genetic Information Processing > Information processing in viruses
